Organism: Ramlibacter tataouinensis. Proteins placed by automatic annotation (unreviewed entries).

Sub-pathway: 2-oxobutanoate from L-threonine
Step 1 of 1: threonine ammonia-lyase (EC 4.3.1.19). Genes: ilvA (UC35_11720, A0A127JU83)
  L-threonine = 2-oxobutanoate + NH4(+) [RHEA:22108]

Sub-pathway: L-isoleucine from 2-oxobutanoate
Step 1 of 4: acetolactate synthase (EC 2.2.1.6). Genes: UC35_00345 (A0A127JNN0), UC35_00350 (A0A127K1Q9)
  2 pyruvate + H(+) = (2S)-2-acetolactate + CO2 [RHEA:25249]
Step 2 of 4: ketol-acid reductoisomerase (NADP(+)) (EC 1.1.1.86); ketol-acid reductoisomerase [NAD(P)(+)] (EC 1.1.1.383). Genes: ilvC (UC35_00340, A0A127JNM2)
  (2R)-2,3-dihydroxy-3-methylbutanoate + NADP(+) = (2S)-2-acetolactate + NADPH + H(+) [RHEA:22068]
  (2R,3R)-2,3-dihydroxy-3-methylpentanoate + NADP(+) = (S)-2-ethyl-2-hydroxy-3-oxobutanoate + NADPH + H(+) [RHEA:13493]
Step 3 of 4: dihydroxy-acid dehydratase (EC 4.2.1.9). Genes: ilvD (UC35_01320, A0A127JP55)
  (2R,3R)-2,3-dihydroxy-3-methylpentanoate = (S)-3-methyl-2-oxopentanoate + H2O [RHEA:27694]
  (2R)-2,3-dihydroxy-3-methylbutanoate = 3-methyl-2-oxobutanoate + H2O [RHEA:24809]
Step 4 of 4: branched-chain-amino-acid transaminase (EC 2.6.1.42). Genes: ilvE (UC35_11010, A0A127JYY9)
  L-isoleucine + 2-oxoglutarate = (S)-3-methyl-2-oxopentanoate + L-glutamate [RHEA:24801]
  L-valine + 2-oxoglutarate = 3-methyl-2-oxobutanoate + L-glutamate [RHEA:24813]
  L-leucine + 2-oxoglutarate = 4-methyl-2-oxopentanoate + L-glutamate [RHEA:18321]
Step 4 of 4: branched-chain-amino-acid transaminase (EC 2.6.1.42). Genes: ilvE (UC35_13055, A0A127JUQ8)
  L-valine + 2-oxoglutarate = 3-methyl-2-oxobutanoate + L-glutamate [RHEA:24813]
  L-isoleucine + 2-oxoglutarate = (S)-3-methyl-2-oxopentanoate + L-glutamate [RHEA:24801]
  L-leucine + 2-oxoglutarate = 4-methyl-2-oxopentanoate + L-glutamate [RHEA:18321]

Pathway: L-isoleucine biosynthesis (amino-acid biosynthesis) in Ramlibacter tataouinensis.
